Pathway: Purine metabolism - Pseudoduganella flava
KEGG pathway mfla00230
Organism: Pseudoduganella flava (Prokaryotes > Bacteria > Betaproteobacteria > Pseudoduganella)
Derived from the reference map by orthology, which does not show that the pathway is active here.
Class: Metabolism > Nucleotide metabolism

De novo purine biosynthesis, PRPP + glutamine => IMP (module M00048, complete in this genome)
1) 5-Phospho-alpha-D-ribose 1-diphosphate + L-Glutamine => 5-Phosphoribosylamine. 5-Phosphoribosylamine + Diphosphate + L-Glutamate <=> L-Glutamine + 5-Phospho-alpha-D-ribose 1-diphosphate + H2O (R01072, EC 2.4.2.14). Catalysed by amidophosphoribosyltransferase: purF (GO485_08535).
2) 5-Phosphoribosylamine => 5'-Phosphoribosylglycinamide. ATP + 5-Phosphoribosylamine + Glycine <=> ADP + Orthophosphate + 5'-Phosphoribosylglycinamide (R04144, EC 6.3.4.13). Catalysed by phosphoribosylamine---glycine ligase: purD (GO485_10870).
3) 5'-Phosphoribosylglycinamide => 5'-Phosphoribosyl-N-formylglycinamide. 10-Formyltetrahydrofolate + 5'-Phosphoribosylglycinamide <=> Tetrahydrofolate + 5'-Phosphoribosyl-N-formylglycinamide (R04325, EC 2.1.2.2). Catalysed by phosphoribosylglycinamide formyltransferase 1: GO485_10050.
4) 5'-Phosphoribosyl-N-formylglycinamide => 2-(Formamido)-N1-(5'-phosphoribosyl)acetamidine. ATP + 5'-Phosphoribosyl-N-formylglycinamide + L-Glutamine + H2O <=> ADP + Orthophosphate + 2-(Formamido)-N1-(5'-phosphoribosyl)acetamidine + L-Glutamate (R04463, EC 6.3.5.3). Catalysed by phosphoribosylformylglycinamidine synthase: purL (GO485_01345).
5) 2-(Formamido)-N1-(5'-phosphoribosyl)acetamidine => Aminoimidazole ribotide. ATP + 2-(Formamido)-N1-(5'-phosphoribosyl)acetamidine <=> ADP + Orthophosphate + Aminoimidazole ribotide (R04208, EC 6.3.3.1). Catalysed by phosphoribosylformylglycinamidine cyclo-ligase: purM (GO485_13035).
6) Aminoimidazole ribotide => 5-Carboxyamino-1-(5-phospho-D-ribosyl)imidazole. ATP + Aminoimidazole ribotide + HCO3- <=> ADP + Orthophosphate + 5-Carboxyamino-1-(5-phospho-D-ribosyl)imidazole (R07404, EC 6.3.4.18). Catalysed by 5-(carboxyamino)imidazole ribonucleotide synthase: GO485_12870.
7) 5-Carboxyamino-1-(5-phospho-D-ribosyl)imidazole <=> 1-(5-Phospho-D-ribosyl)-5-amino-4-imidazolecarboxylate (R07405, EC 5.4.99.18). Catalysed by 5-(carboxyamino)imidazole ribonucleotide mutase: purE (GO485_12875).
8) 1-(5-Phospho-D-ribosyl)-5-amino-4-imidazolecarboxylate <=> 1-(5'-Phosphoribosyl)-5-amino-4-(N-succinocarboxamide)-imidazole. ATP + 1-(5-Phospho-D-ribosyl)-5-amino-4-imidazolecarboxylate + L-Aspartate <=> ADP + Orthophosphate + 1-(5'-Phosphoribosyl)-5-amino-4-(N-succinocarboxamide)-imidazole (R04591, EC 6.3.2.6). Catalysed by phosphoribosylaminoimidazole-succinocarboxamide synthase: GO485_12880.
9) 1-(5'-Phosphoribosyl)-5-amino-4-(N-succinocarboxamide)-imidazole <=> 1-(5'-Phosphoribosyl)-5-amino-4-imidazolecarboxamide. 1-(5'-Phosphoribosyl)-5-amino-4-(N-succinocarboxamide)-imidazole <=> Fumarate + 1-(5'-Phosphoribosyl)-5-amino-4-imidazolecarboxamide (R04559, EC 4.3.2.2). Catalysed by adenylosuccinate lyase: purB (GO485_13790).
10) 1-(5'-Phosphoribosyl)-5-amino-4-imidazolecarboxamide => 1-(5'-Phosphoribosyl)-5-formamido-4-imidazolecarboxamide. 10-Formyltetrahydrofolate + 1-(5'-Phosphoribosyl)-5-amino-4-imidazolecarboxamide <=> Tetrahydrofolate + 1-(5'-Phosphoribosyl)-5-formamido-4-imidazolecarboxamide (R04560, EC 2.1.2.3). Catalysed by phosphoribosylaminoimidazolecarboxamide formyltransferase / IMP cyclohydrolase: purH (GO485_20380).
11) 1-(5'-Phosphoribosyl)-5-formamido-4-imidazolecarboxamide <=> IMP. IMP + H2O <=> 1-(5'-Phosphoribosyl)-5-formamido-4-imidazolecarboxamide (R01127, EC 3.5.4.10). Catalysed by phosphoribosylaminoimidazolecarboxamide formyltransferase / IMP cyclohydrolase: purH.

Adenine ribonucleotide degradation, AMP => Urate (module M00958, complete in this genome)
1) AMP => IMP. Reaction R00181. No gene is listed for this step.
2) IMP => Inosine. IMP + H2O <=> Inosine + Orthophosphate (R01126, EC 3.1.3.5). Catalysed by 5'-nucleotidase: GO485_21290; 5'/3'-nucleotidase: surE (GO485_07825).
3) From the substrate of step 1: AMP => Adenosine. AMP + H2O <=> Adenosine + Orthophosphate (R00183, EC 3.1.3.5). Catalysed by 5'-nucleotidase: GO485_21290; 5'/3'-nucleotidase: surE.
4) Adenosine => Inosine. Adenosine + H2O <=> Inosine + Ammonia (R01560, EC 3.5.4.4). Catalysed by adenosine deaminase: GO485_21280; purine-nucleoside/S-methyl-5'-thioadenosine phosphorylase / adenosine deaminase: pgeF (GO485_29585).
5) Inosine <=> Hypoxanthine. Inosine + Orthophosphate <=> Hypoxanthine + alpha-D-Ribose 1-phosphate (R01863, EC 2.4.2.1). Catalysed by purine-nucleoside phosphorylase: xapA (GO485_21445); purine-nucleoside/S-methyl-5'-thioadenosine phosphorylase / adenosine deaminase: pgeF.
6) Hypoxanthine => Xanthine. Hypoxanthine + NAD+ + H2O <=> Xanthine + NADH + H+ (R01768, EC 1.17.1.4). Catalysed by xanthine dehydrogenase YagR molybdenum-binding subunit: GO485_11125, GO485_11220, GO485_29345; xanthine dehydrogenase YagS FAD-binding subunit: GO485_11120, GO485_11225, GO485_29340; xanthine dehydrogenase small subunit: xdhA (GO485_21260); xanthine dehydrogenase large subunit: xdhB (GO485_21265); xanthine dehydrogenase YagT iron-sulfur-binding subunit: GO485_05340, GO485_11115, paoA (GO485_11230), GO485_29335.
7) Xanthine => Urate. Xanthine + NAD+ + H2O <=> Urate + NADH + H+ (R02103, EC 1.17.1.4). Catalysed by xanthine dehydrogenase YagR molybdenum-binding subunit: GO485_11125, GO485_11220, GO485_29345; xanthine dehydrogenase YagS FAD-binding subunit: GO485_11120, GO485_11225, GO485_29340; xanthine dehydrogenase small subunit: xdhA; xanthine dehydrogenase large subunit: xdhB; xanthine dehydrogenase YagT iron-sulfur-binding subunit: GO485_05340, GO485_11115, paoA, GO485_29335.

Guanine ribonucleotide biosynthesis, IMP => GDP,GTP (module M00050, complete in this genome)
1) IMP => Xanthosine 5'-phosphate. IMP + NAD+ + H2O <=> Xanthosine 5'-phosphate + NADH + H+ (R01130, EC 1.1.1.205). Catalysed by IMP dehydrogenase: guaB (GO485_04035).
2) Xanthosine 5'-phosphate => GMP. ATP + Xanthosine 5'-phosphate + Ammonia <=> AMP + Diphosphate + GMP (R01230, EC 6.3.5.2). Catalysed by GMP synthase (glutamine-hydrolysing): GO485_03095, guaA (GO485_04030). Alternatively: ATP + Xanthosine 5'-phosphate + L-Glutamine + H2O <=> AMP + Diphosphate + GMP + L-Glutamate (R01231, EC 6.3.5.2). Catalysed by GMP synthase (glutamine-hydrolysing): GO485_03095, guaA.
3) GMP <=> GDP. ATP + GMP <=> ADP + GDP (R00332, EC 2.7.4.8). Catalysed by guanylate kinase: GO485_09305.
4) GDP <=> GTP. ATP + GDP <=> ADP + GTP (R00330, EC 2.7.4.6). Catalysed by nucleoside-diphosphate kinase: GO485_07785.

Adenine ribonucleotide biosynthesis, IMP => ADP,ATP (module M00049, complete in this genome)
1) IMP => N6-(1,2-Dicarboxyethyl)-AMP. GTP + IMP + L-Aspartate <=> GDP + Orthophosphate + N6-(1,2-Dicarboxyethyl)-AMP (R01135, EC 6.3.4.4). Catalysed by adenylosuccinate synthase: GO485_07715.
2) N6-(1,2-Dicarboxyethyl)-AMP => AMP. N6-(1,2-Dicarboxyethyl)-AMP <=> Fumarate + AMP (R01083, EC 4.3.2.2). Catalysed by adenylosuccinate lyase: purB.
3) AMP <=> ADP. ATP + AMP <=> 2 ADP (R00127, EC 2.7.4.3). Catalysed by adenylate kinase: GO485_23680.
4) ADP <=> ATP. ATP + NDP <=> ADP + Nucleoside triphosphate (R00331, EC 2.7.4.6). Catalysed by nucleoside-diphosphate kinase: GO485_07785.

Deoxyribonucleotide biosynthesis, ADP/GDP/CDP/UDP => dATP/dGTP/dCTP/dUTP (module M00053, complete in this genome)
1) ADP => dADP. dADP + Thioredoxin disulfide + H2O <=> Thioredoxin + ADP (R02017, EC 1.17.4.1). Catalysed by ribonucleoside-diphosphate reductase alpha chain: GO485_11995; ribonucleoside-diphosphate reductase beta chain: GO485_11990.
2) dADP <=> dATP. ATP + dADP <=> ADP + dATP (R01137, EC 2.7.4.6). Catalysed by nucleoside-diphosphate kinase: GO485_07785.
3) New starting compound: GDP => dGDP. dGDP + Thioredoxin disulfide + H2O <=> GDP + Thioredoxin (R02019, EC 1.17.4.1). Catalysed by ribonucleoside-diphosphate reductase alpha chain: GO485_11995; ribonucleoside-diphosphate reductase beta chain: GO485_11990.
4) dGDP <=> dGTP. ATP + dGDP <=> ADP + dGTP (R01857, EC 2.7.4.6). Catalysed by nucleoside-diphosphate kinase: GO485_07785.
5) New starting compound: CDP => dCDP. dCDP + Thioredoxin disulfide + H2O <=> Thioredoxin + CDP (R02024, EC 1.17.4.1). Catalysed by ribonucleoside-diphosphate reductase alpha chain: GO485_11995; ribonucleoside-diphosphate reductase beta chain: GO485_11990.
6) dCDP => dCTP. ATP + dCDP <=> ADP + dCTP (R02326, EC 2.7.4.6). Catalysed by nucleoside-diphosphate kinase: GO485_07785.
7) New starting compound: UDP => dUDP. dUDP + Thioredoxin disulfide + H2O <=> Thioredoxin + UDP (R02018, EC 1.17.4.1). Catalysed by ribonucleoside-diphosphate reductase alpha chain: GO485_11995; ribonucleoside-diphosphate reductase beta chain: GO485_11990.
8) dUDP => dUTP. ATP + dUDP <=> ADP + dUTP (R02331, EC 2.7.4.6). Catalysed by nucleoside-diphosphate kinase: GO485_07785.

Guanine ribonucleotide degradation, GMP => Urate (module M00959, complete in this genome)
1) GMP => Guanosine. GMP + H2O <=> Guanosine + Orthophosphate (R01227, EC 3.1.3.5). Catalysed by 5'-nucleotidase: GO485_21290; 5'/3'-nucleotidase: surE.
2) Guanosine <=> Guanine. Guanosine + Orthophosphate <=> Guanine + alpha-D-Ribose 1-phosphate (R02147, EC 2.4.2.1). Catalysed by purine-nucleoside phosphorylase: xapA; purine-nucleoside/S-methyl-5'-thioadenosine phosphorylase / adenosine deaminase: pgeF.
3) Guanine => Xanthine. Guanine + H2O <=> Xanthine + Ammonia (R01676, EC 3.5.4.3). Catalysed by guanine deaminase: guaD (GO485_21275).
4) Xanthine => Urate. Reaction R02103 (GO485_11125, GO485_11220, GO485_29345, GO485_11120, GO485_11225, GO485_29340, xdhA, xdhB, GO485_05340, GO485_11115, paoA, GO485_29335), as in step 7 of module M00958.

Further reactions
  5-Hydroxyisourate => 5-Hydroxy-2-oxo-4-ureido-2,5-dihydro-1H-imidazole-5-carboxylate. 5-Hydroxyisourate + H2O <=> 5-Hydroxy-2-oxo-4-ureido-2,5-dihydro-1H-imidazole-5-carboxylate (R06601, EC 3.5.2.17). Catalysed by 5-hydroxyisourate hydrolase: uraH (GO485_21245).
  (S)-Allantoin <=> Allantoate. (S)-Allantoin + H2O <=> Allantoate (R02425, EC 3.5.2.5). Catalysed by allantoinase: puuE (GO485_21255).
  D-Ribose 5-phosphate => 5-Phospho-alpha-D-ribose 1-diphosphate. ATP + D-Ribose 5-phosphate <=> AMP + 5-Phospho-alpha-D-ribose 1-diphosphate (R01049, EC 2.7.6.1). Catalysed by ribose-phosphate pyrophosphokinase: prs (GO485_00840), prs (GO485_05530), prs (GO485_18510).
  AMP => Adenine. AMP + H2O <=> Adenine + D-Ribose 5-phosphate (R00182, EC 3.2.2.4). Catalysed by AMP nucleosidase: GO485_05515; pyrimidine/purine-5'-nucleotide nucleosidase: GO485_29755.
  Adenine => Hypoxanthine. Adenine + H2O <=> Hypoxanthine + Ammonia (R01244, EC 3.5.4.2). Catalysed by adenine deaminase: GO485_09685.
  Hypoxanthine => IMP. IMP + Diphosphate <=> Hypoxanthine + 5-Phospho-alpha-D-ribose 1-diphosphate (R01132, EC 2.4.2.8). Catalysed by hypoxanthine phosphoribosyltransferase: GO485_16435.
  Adenine <=> Deoxyadenosine. Deoxyadenosine + Orthophosphate <=> Adenine + 2-Deoxy-D-ribose 1-phosphate (R02557, EC 2.4.2.1). Catalysed by purine-nucleoside phosphorylase: xapA.
  dAMP <=> dADP. ATP + dAMP <=> ADP + dADP (R01547, EC 2.7.4.3). Catalysed by adenylate kinase: GO485_23680.
  dAMP <=> Deoxyadenosine. dAMP + H2O <=> Deoxyadenosine + Orthophosphate (R02088, EC 3.1.3.5, 3.1.3.89). Catalysed by 5'-nucleotidase: GO485_21290; 5'/3'-nucleotidase: surE; 5'-nucleotidase: GO485_05065.
  Deoxyadenosine => Deoxyinosine. Deoxyadenosine + H2O <=> Deoxyinosine + Ammonia (R02556, EC 3.5.4.4). Catalysed by adenosine deaminase: GO485_21280.
  Deoxyinosine <=> Hypoxanthine. Deoxyinosine + Orthophosphate <=> Hypoxanthine + 2-Deoxy-D-ribose 1-phosphate (R02748, EC 2.4.2.1). Catalysed by purine-nucleoside phosphorylase: xapA.
  Adenosine <=> AMP. ATP + Adenosine <=> ADP + AMP (R00185, EC 2.7.1.20). Catalysed by adenosine kinase: GO485_11960.
  Adenosine <=> Adenine. Adenosine + Orthophosphate <=> Adenine + alpha-D-Ribose 1-phosphate (R01561, EC 2.4.2.1). Catalysed by purine-nucleoside phosphorylase: xapA; purine-nucleoside/S-methyl-5'-thioadenosine phosphorylase / adenosine deaminase: pgeF.
  Xanthine => Xanthosine 5'-phosphate. Xanthosine 5'-phosphate + Diphosphate <=> Xanthine + 5-Phospho-alpha-D-ribose 1-diphosphate (R02142, EC 2.4.2.8). Catalysed by hypoxanthine phosphoribosyltransferase: GO485_16435.
  Xanthosine 5'-phosphate => Xanthosine. Xanthosine 5'-phosphate + H2O <=> Xanthosine + Orthophosphate (R02719, EC 3.1.3.5). Catalysed by 5'-nucleotidase: GO485_21290; 5'/3'-nucleotidase: surE.
  Xanthosine <=> Xanthine. Xanthosine + Orthophosphate <=> Xanthine + alpha-D-Ribose 1-phosphate (R02297, EC 2.4.2.1). Catalysed by purine-nucleoside phosphorylase: xapA.
  Urea => HCO3- + Ammonia. Urea + 2 H2O <=> HCO3- + 2 Ammonia (R13420, EC 3.5.1.5). Catalysed by urease subunit alpha: ureC (GO485_28125); urease subunit beta: GO485_28120; urease subunit gamma: GO485_28115.
  P1,P4-Bis(5'-adenosyl)tetraphosphate => ADP. P1,P4-Bis(5'-adenosyl)tetraphosphate + H2O <=> 2 ADP (R00125, EC 3.6.1.41). Catalysed by bis(5'-nucleosyl)-tetraphosphatase (symmetrical): GO485_11795.
  ATP => 3',5'-Cyclic AMP. ATP <=> 3',5'-Cyclic AMP + Diphosphate (R00089, EC 4.6.1.1). Catalysed by adenylate cyclase: GO485_08435, GO485_11005.
  ATP => dATP. ATP + Formate <=> dATP + CO2 + H2O (R11634, EC 1.1.98.6). Catalysed by ribonucleoside-triphosphate reductase (formate): GO485_02330.
  Guanine => GMP. GMP + Diphosphate <=> Guanine + 5-Phospho-alpha-D-ribose 1-diphosphate (R01229, EC 2.4.2.8). Catalysed by hypoxanthine phosphoribosyltransferase: GO485_16435.
  dGTP => dGMP. dGTP + H2O <=> dGMP + Diphosphate (R01855, EC 3.6.1.-). Catalysed by XTP/dITP diphosphohydrolase: rdgB (GO485_09275).
  dGMP <=> Deoxyguanosine. dGMP + H2O <=> Deoxyguanosine + Orthophosphate (R01968, EC 3.1.3.5, 3.1.3.89). Catalysed by 5'-nucleotidase: GO485_21290; 5'/3'-nucleotidase: surE; 5'-nucleotidase: GO485_05065.
  dGMP <=> dGDP. ATP + dGMP <=> ADP + dGDP (R02090, EC 2.7.4.8). Catalysed by guanylate kinase: GO485_09305.
  N6-Succino-2-amino-2'-deoxyadenylate => dZMP. N6-Succino-2-amino-2'-deoxyadenylate <=> dZMP + Fumarate (R12851, EC 4.3.2.2). Catalysed by adenylosuccinate lyase: purB.
  dZMP => dZDP. dZMP + ATP <=> dZDP + ADP (R12852, EC 2.7.4.8). Catalysed by guanylate kinase: GO485_09305.
  dZDP => dZTP. dZDP + ATP <=> dZTP + ADP (R12853, EC 2.7.4.6). Catalysed by nucleoside-diphosphate kinase: GO485_07785.
  Deoxyguanosine <=> Guanine. Deoxyguanosine + Orthophosphate <=> Guanine + 2-Deoxy-D-ribose 1-phosphate (R01969, EC 2.4.2.1). Catalysed by purine-nucleoside phosphorylase: xapA.
  dGTP => Deoxyguanosine. dGTP + H2O <=> Deoxyguanosine + Triphosphate (R01856, EC 3.1.5.1). Catalysed by dGTPase: dgt (GO485_06970), dgt (GO485_16040), GO485_18465.
  GTP => Guanosine 3'-diphosphate 5'-triphosphate. ATP + GTP <=> AMP + Guanosine 3'-diphosphate 5'-triphosphate (R00429, EC 2.7.6.5). Catalysed by GTP pyrophosphokinase: GO485_04615; GTP diphosphokinase / guanosine-3',5'-bis(diphosphate) 3'-diphosphatase: GO485_09315.
  Guanosine 3'-diphosphate 5'-triphosphate <=> Guanosine 3',5'-bis(diphosphate). Guanosine 3'-diphosphate 5'-triphosphate + H2O <=> Guanosine 3',5'-bis(diphosphate) + Orthophosphate (R03409, EC 3.6.1.11, 3.6.1.40). Catalysed by exopolyphosphatase / guanosine-5'-triphosphate,3'-diphosphate pyrophosphatase: GO485_26220.
  Guanosine 3',5'-bis(diphosphate) <=> GDP. Guanosine 3',5'-bis(diphosphate) + H2O <=> GDP + Diphosphate (R00336, EC 3.1.7.2). Catalysed by GTP diphosphokinase / guanosine-3',5'-bis(diphosphate) 3'-diphosphatase: GO485_09315.
  GTP => 3',5'-Cyclic GMP. GTP <=> 3',5'-Cyclic GMP + Diphosphate (R00434, EC 4.6.1.1). Catalysed by adenylate cyclase: GO485_08435, GO485_11005.
  GTP => dGTP. GTP + Formate <=> dGTP + CO2 + H2O (R11633, EC 1.1.98.6). Catalysed by ribonucleoside-triphosphate reductase (formate): GO485_02330.
  IDP <=> ITP. ATP + IDP <=> ADP + ITP (R00722, EC 2.7.4.6). Catalysed by nucleoside-diphosphate kinase: GO485_07785.
  ITP => IMP. ITP + H2O <=> IMP + Diphosphate (R00720, EC 3.6.1.66). Catalysed by XTP/dITP diphosphohydrolase: rdgB.
  ADP-ribose => D-Ribose 5-phosphate. ADP-ribose + H2O <=> AMP + D-Ribose 5-phosphate (R01054, EC 3.6.1.13, 3.6.1.-). Catalysed by ADP-ribose diphosphatase: GO485_07085.
  alpha-D-Ribose 1-phosphate <=> D-Ribose 5-phosphate (R01057, EC 5.4.2.2, 5.4.2.7). Catalysed by phosphoglucomutase: GO485_10480; phosphopentomutase: GO485_21450; phosphomannomutase / phosphoglucomutase: GO485_11760.
  XTP => Xanthosine 5'-phosphate. XTP + H2O <=> Xanthosine 5'-phosphate + Diphosphate (R02720, EC 3.6.1.66). Catalysed by XTP/dITP diphosphohydrolase: rdgB.
  dIDP <=> dITP. ATP + dIDP <=> ADP + dITP (R03530, EC 2.7.4.6). Catalysed by nucleoside-diphosphate kinase: GO485_07785.
  dITP => 2'-Deoxyinosine 5'-phosphate. dITP + H2O <=> 2'-Deoxyinosine 5'-phosphate + Diphosphate (R03531, EC 3.6.1.66). Catalysed by XTP/dITP diphosphohydrolase: rdgB.
  2',3'-Cyclic AMP => 3'-AMP. 2',3'-Cyclic AMP + H2O <=> 3'-AMP (R03537, EC 3.1.4.16). Catalysed by 2',3'-cyclic-nucleotide 2'-phosphodiesterase / 3'-nucleotidase: GO485_08985, GO485_29795.
  3'-AMP => Adenosine. 3'-AMP + H2O <=> Adenosine + Orthophosphate (R01562, EC 3.1.3.6). Catalysed by 2',3'-cyclic-nucleotide 2'-phosphodiesterase / 3'-nucleotidase: GO485_08985, GO485_29795; 5'/3'-nucleotidase: surE.
  2',3'-Cyclic GMP => Guanosine 3'-phosphate. 2',3'-Cyclic GMP + H2O <=> Guanosine 3'-phosphate (R05135, EC 3.1.4.16). Catalysed by 2',3'-cyclic-nucleotide 2'-phosphodiesterase / 3'-nucleotidase: GO485_08985, GO485_29795.
  Guanosine 3'-phosphate => Guanosine. Guanosine 3'-phosphate + H2O <=> Guanosine + Orthophosphate (R02148, EC 3.1.3.6). Catalysed by 2',3'-cyclic-nucleotide 2'-phosphodiesterase / 3'-nucleotidase: GO485_08985, GO485_29795; 5'/3'-nucleotidase: surE.
  Sulfate => Adenylyl sulfate. ATP + Sulfate <=> Diphosphate + Adenylyl sulfate (R00529, EC 2.7.7.4). Catalysed by sulfate adenylyltransferase subunit 1: GO485_24185; sulfate adenylyltransferase subunit 2: cysD (GO485_24190).

Modules complete in this genome
  De novo purine biosynthesis, PRPP + glutamine => IMP (M00048)
  Adenine ribonucleotide biosynthesis, IMP => ADP,ATP (M00049)
  Guanine ribonucleotide biosynthesis, IMP => GDP,GTP (M00050)
  Deoxyribonucleotide biosynthesis, ADP/GDP/CDP/UDP => dATP/dGTP/dCTP/dUTP (M00053)
  PRPP biosynthesis, ribose-5P => PRPP (M00005)
  Guanine ribonucleotide degradation, GMP => Urate (M00959)
  Adenine ribonucleotide degradation, AMP => Urate (M00958)
